# Cytoskeleton organisation > microfilament network > actin polymerisation > Arp2/3 actin polymerization initiation complex > component ArpC3

Organism: Sorghum bicolor
Source: MapMan bin assignment (PLAZA 5.0)

Genes assigned to this bin (1):
- LOC8085570 (actin-related protein 2/3 complex subunit 3)

Identifier: 20.2.2.1.5
Parent bin: Cytoskeleton organisation > microfilament network > actin polymerisation > Arp2/3 actin polymerization initiation complex
